EMBL GEMs Erwinia toletana DAPP PG 735: Glycine, serine, alanine, and threonine metabolism
Organism: Erwinia toletana DAPP PG 735
3 reactions and 3 genes.
The model file names no subsystems; reactions are grouped by the subsystem or pathway that their identifiers have in BiGG, VMH, KEGG or MetaCyc, so a group may be only a fragment of its pathway.

1. Glycine C acetyltransferase  irreversible (GLYATi), EC 2.3.1.37
   L-2-Amino-3-oxobutanoate + Coenzyme A => Acetyl-CoA + Glycine  (cytosol)
   Genes: WP_017801555.1

2. L-allo-Threonine Aldolase (THRA2i), EC 4.1.2.5
   L-Allo-threonine => Acetaldehyde + Glycine  (cytosol)
   Genes: WP_017802437.1 or WP_017803163.1

3. Threonine aldolase (THRAi), EC 4.1.2.5
   L-Threonine => Acetaldehyde + Glycine  (cytosol)
   Genes: WP_017802437.1 or WP_017803163.1